L-phenylalanine degradation in Seonamhaeicola marinus

Class: Amino-acid degradation. Proteins placed by automatic annotation (unreviewed entries).

Other members. Genes: fahA (FUA24_09490, A0A5D0I831)
